AMP biosynthesis via de novo pathway in Parascardovia denticolens DSM 10105 = JCM 12538

Class: Purine metabolism. Proteins placed by automatic annotation (unreviewed entries).

Sub-pathway: AMP from IMP
Step 1 of 2: adenylosuccinate synthase (EC 6.3.4.4). Genes: purA (HMPREF0620_1610, E6K2D7)
  IMP + L-aspartate + GTP = N(6)-(1,2-dicarboxyethyl)-AMP + GDP + phosphate + 2 H(+) [RHEA:15753]
